Photosynthesis > photorespiration > hydroxypyruvate reductase activities > peroxisomal hydroxypyruvate reductase (HPR1)
Oryza sativa ssp. japonica, MapMan bin assignment (PLAZA 5.0)

Identifier: 1.3.6.1
Parent bin: Photosynthesis > photorespiration > hydroxypyruvate reductase activities

Genes assigned to this bin (1):
- LOC4327981 (glycerate dehydrogenase)
